Tetrahydrobiopterin biosynthesis in Atlantisia rogersi

Class: Cofactor biosynthesis. Proteins placed by automatic annotation (unreviewed entries).

Other members. Genes: Pts (ATLROG_R13327, A0A7L3WB01)
